# Phytohormone action > auxin > perception and signal transduction > signal mediator (ARF7/ARF19)

Organism: Trochodendron aralioides
Source: MapMan bin assignment (PLAZA 5.0)

Genes assigned to this bin (6):
- TAR383G0590
- TAR383G0470
- TAR636G1235
- TAR569G0001
- TAR468G0010
- TAR626G0198

Identifier: 11.2.2.4
Parent bin: Phytohormone action > auxin > perception and signal transduction
